Pathway: alpha-Linolenic acid metabolism - Psychrobacillus psychrodurans
KEGG pathway ppsn00592
Organism: Psychrobacillus psychrodurans (Prokaryotes > Bacteria > Bacilli > Psychrobacillus)
Genes are placed on KEGG's reference pathway by orthology. The organism may not use every step.
Class: Metabolism > Lipid metabolism

[Reactions]
- 3-Oxo-OPC8-CoA => OPC6-CoA. OPC6-CoA + Acetyl-CoA <=> CoA + 3-Oxo-OPC8-CoA (R07891, EC 2.3.1.16). Catalysed by acetyl-CoA acyltransferase: ACQCPR_02810, ACQCPR_13625.
- 3-Oxo-OPC6-CoA => OPC4-CoA. OPC4-CoA + Acetyl-CoA <=> CoA + 3-Oxo-OPC6-CoA (R07895, EC 2.3.1.16). Catalysed by acetyl-CoA acyltransferase: ACQCPR_02810, ACQCPR_13625.
- 3-Oxo-OPC4-CoA => (+)-7-Isojasmonic acid CoA. (+)-7-Isojasmonic acid CoA + Acetyl-CoA <=> CoA + 3-Oxo-OPC4-CoA (R07899, EC 2.3.1.16). Catalysed by acetyl-CoA acyltransferase: ACQCPR_02810, ACQCPR_13625.
